A KEGG organism pathway
Organism: Polynucleobacter ibericus (Prokaryotes > Bacteria > Betaproteobacteria > Polynucleobacter)
Projected from a reference pathway through KEGG orthologs, so not all of it need apply to this organism.

[Reaction sequence 1 (genes listed for only part of it)]
1. Propanoyl-CoA => (S)-Methylmalonyl-CoA. ATP + Propanoyl-CoA + HCO3- <=> ADP + Orthophosphate + (S)-Methylmalonyl-CoA (R01859, EC 6.4.1.3). Catalysed by propionyl-CoA carboxylase alpha subunit: accC (AOC20_04525); propionyl-CoA carboxylase beta subunit: AOC20_04520.
2. (S)-Methylmalonyl-CoA <=> (R)-Methylmalonyl-CoA. Reaction R02765. No gene is listed for this step.
3. (R)-Methylmalonyl-CoA <=> Succinyl-CoA (R00833, EC 5.4.99.2). Catalysed by methylmalonyl-CoA mutase: scpA (AOC20_04510).

[Further reactions]
* Propenoyl-CoA <=> 3-Hydroxypropionyl-CoA. 3-Hydroxypropionyl-CoA <=> Propenoyl-CoA + H2O (R03045, EC 4.2.1.17). Catalysed by enoyl-CoA hydratase: AOC20_00835.
* 3-Oxopropanoate => Acetyl-CoA. 3-Oxopropanoate + CoA + NAD+ <=> Acetyl-CoA + CO2 + NADH + H+ (R00705, EC 1.2.1.18, 1.2.1.27). Catalysed by malonate-semialdehyde dehydrogenase (acetylating) / methylmalonate-semialdehyde dehydrogenase: AOC20_05045.
* 3-Oxopropanoate => Acetyl-CoA. 3-Oxopropanoate + CoA + NADP+ <=> Acetyl-CoA + CO2 + NADPH + H+ (R00706, EC 1.2.1.18). Catalysed by malonate-semialdehyde dehydrogenase (acetylating) / methylmalonate-semialdehyde dehydrogenase: AOC20_05045.
* (Z)-But-2-ene-1,2,3-tricarboxylate <=> (2S,3R)-3-Hydroxybutane-1,2,3-tricarboxylate. (2S,3R)-3-Hydroxybutane-1,2,3-tricarboxylate <=> (Z)-But-2-ene-1,2,3-tricarboxylate + H2O (R04425, EC 4.2.1.99). Catalysed by aconitate hydratase 2 / 2-methylisocitrate dehydratase: AOC20_04675.
* (2S,3R)-3-Hydroxybutane-1,2,3-tricarboxylate <=> Succinate. (2S,3R)-3-Hydroxybutane-1,2,3-tricarboxylate <=> Pyruvate + Succinate (R00409, EC 4.1.3.30). Catalysed by isocitrate/methylisocitrate lyase: aceA (AOC20_02380).
* Propanoyl-CoA <=> Propionyladenylate. Propionyladenylate + CoA <=> AMP + Propanoyl-CoA (R00926, EC 6.2.1.1, 6.2.1.17). Catalysed by acetyl-CoA synthetase: acs (AOC20_05630); propionyl-CoA synthetase: AOC20_04980.
* Propionyladenylate <=> Propanoate. ATP + Propanoate <=> Diphosphate + Propionyladenylate (R01354, EC 6.2.1.1, 6.2.1.17). Catalysed by acetyl-CoA synthetase: acs; propionyl-CoA synthetase: AOC20_04980.
* Enzyme N6-(dihydrolipoyl)lysine => Enzyme N6-(lipoyl)lysine. Enzyme N6-(dihydrolipoyl)lysine + NAD+ <=> Enzyme N6-(lipoyl)lysine + NADH + H+ (R07618, EC 1.8.1.4). Catalysed by dihydrolipoyl dehydrogenase: lpdA (AOC20_03590), lpdA (AOC20_04105).
* Propanoate <=> Propanoyl phosphate. ATP + Propanoate <=> ADP + Propanoyl phosphate (R01353, EC 2.7.2.1). Catalysed by acetate kinase: AOC20_04305.
* Propenoyl-CoA => Propanoyl-CoA. Propanoyl-CoA + NADP+ <=> Propenoyl-CoA + NADPH + H+ (R00919, EC 1.3.1.-). Catalysed by acrylyl-CoA reductase (NADPH): AOC20_09215.
* 3-Oxopropanoate <=> beta-Alanine. L-Alanine + 3-Oxopropanoate <=> Pyruvate + beta-Alanine (R00907, EC 2.6.1.18). Catalysed by beta-alanine--pyruvate transaminase: AOC20_05765.
* Acetyl-CoA => Malonyl-CoA. ATP + Acetyl-CoA + HCO3- <=> ADP + Orthophosphate + Malonyl-CoA (R00742, EC 6.4.1.2). Catalysed by acetyl-CoA carboxylase, biotin carboxylase subunit: accC (AOC20_01120); acetyl-CoA carboxylase carboxyl transferase subunit alpha: AOC20_04195; acetyl-CoA carboxylase carboxyl transferase subunit beta: AOC20_03780; acetyl-CoA carboxylase biotin carboxyl carrier protein: AOC20_01125.
* Malonyl-CoA => Acetyl-CoA. Malonyl-CoA <=> Acetyl-CoA + CO2 (R00233, EC 4.1.1.9). Catalysed by malonyl-CoA decarboxylase: AOC20_06700.
* (S)-Methylmalonate semialdehyde => Propanoyl-CoA. (S)-Methylmalonate semialdehyde + CoA + NAD+ <=> Propanoyl-CoA + CO2 + NADH + H+ (R00935, EC 1.2.1.27). Catalysed by malonate-semialdehyde dehydrogenase (acetylating) / methylmalonate-semialdehyde dehydrogenase: AOC20_05045.
* Succinate <=> Succinyl-CoA. ATP + Succinate + CoA <=> ADP + Orthophosphate + Succinyl-CoA (R00405, EC 6.2.1.5). Catalysed by succinyl-CoA synthetase alpha subunit: sucD (AOC20_08485); succinyl-CoA synthetase beta subunit: sucC (AOC20_08490).

This pathway is Propanoate metabolism - Polynucleobacter ibericus.
KEGG pathway piu00640
Class: Metabolism > Carbohydrate metabolism
